Organism: Motiliproteus coralliicola. Proteins placed by automatic annotation (unreviewed entries).

Sub-pathway: L-tryptophan from chorismate
Step 1 of 5: anthranilate synthase (EC 4.1.3.27). Genes: trpE (DV711_13395, A0A369WFB5)
  chorismate + L-glutamine = anthranilate + pyruvate + L-glutamate + H(+) [RHEA:21732]
Step 2 of 5: anthranilate phosphoribosyltransferase (EC 2.4.2.18). Genes: trpD (DV711_18045, A0A369WBY3)
  N-(5-phospho-beta-D-ribosyl)anthranilate + diphosphate = 5-phospho-alpha-D-ribose 1-diphosphate + anthranilate [RHEA:11768]
Step 3 of 5: phosphoribosylanthranilate isomerase (EC 5.3.1.24). Genes: trpF (DV711_02455, A0A369WXQ2)
  N-(5-phospho-beta-D-ribosyl)anthranilate = 1-(2-carboxyphenylamino)-1-deoxy-D-ribulose 5-phosphate [RHEA:21540]
Step 4 of 5: indole-3-glycerol-phosphate synthase (EC 4.1.1.48). Genes: trpC (DV711_18040, A0A369W8P9)
  1-(2-carboxyphenylamino)-1-deoxy-D-ribulose 5-phosphate + H(+) = (1S,2R)-1-C-(indol-3-yl)glycerol 3-phosphate + CO2 + H2O [RHEA:23476]
Step 5 of 5: tryptophan synthase (EC 4.2.1.20). Genes: trpB (DV711_10350, A0A369WQQ1), trpB (DV711_02460, A0A369WQW9), trpA (DV711_02465, A0A369WSD7)
  (1S,2R)-1-C-(indol-3-yl)glycerol 3-phosphate + L-serine = D-glyceraldehyde 3-phosphate + L-tryptophan + H2O [RHEA:10532]

Pathway: L-tryptophan biosynthesis (amino-acid biosynthesis) in Motiliproteus coralliicola.
